Gibberellin biosynthesis III (early C-13 hydroxylation)

Organism: Glycine max
Source: Plant Reactome R-GMA-1119294; GO: gibberellin biosynthetic process (GO:0009686)

Inferred computationally, by protein orthology, from the curated rice pathway; names of forms and residue numbers follow that pathway's proteins.

Parent pathway: Hormone signaling, transport, and metabolism

Steps in order:

Step 1. GA53+O2+alpha-ketoglutarate->GA44+CO2+succinate
Reaction: GA53 + O2 + 2OG -> GA44 + CO2 + SUCCA
Compartment: cytosol
Catalyst: gibberellin 20-oxidase, gibberellin 2-beta-dioxygenase activity (EC 1.14.11.13)
Where:
  GA53 = gibberellin A53
  2OG = 2-oxoglutarate(2-)
  GA44 = gibberellin A44
  SUCCA = succinate(2-)
  gibberellin 20-oxidase = any of Homologues of gibberellin 2-beta-dioxygenase 7 (LOC_OS07G01340.1), Homologues of oxidoreductase (LOC_OS01G09300.1)
  Homologues of gibberellin 2-beta-dioxygenase 7 (LOC_OS07G01340.1) = any of LOC100790757, LOC106795437, LOC106796737, LOC100805270, GA2OX4, LOC100792172, LOC100786176, LOC106796618, LOC100793950
  Homologues of oxidoreductase (LOC_OS01G09300.1) = any of LOC102661081, LOC100794532
Next: step 2

Step 2. GA44+alpha-ketoglutarate+O2->GA19+succinate+CO2
Reaction: GA44 + O2 + 2OG -> GA19 + CO2 + SUCCA
Compartment: cytosol
Catalyst: gibberellin 20-oxidase, gibberellin 2-beta-dioxygenase activity (EC 1.14.11.13)
Where:
  GA19 = gibberellin A19
Next: step 4, step 3

Step 3. GA19+O2+alpha-ketoglutarate->GA20+CO2+succinate
Reaction: GA19 + O2 + 2OG -> GA20 + CO2 + SUCCA
Compartment: cytosol
Where:
  GA20 = gibberellin A20

Step 4. GA19+O2+alpha-ketoglutarate->GA17+succinate+CO2
Reaction: GA19 + O2 + 2OG -> GA17 + CO2 + SUCCA
Compartment: cytosol
Catalyst: gibberellin 20-oxidase, gibberellin 2-beta-dioxygenase activity (EC 1.14.11.13)
Where:
  GA17 = gibberellin A17

Members (11): GA2OX4, LOC100786176, LOC100790757, LOC100792172, LOC100793950, LOC100794532, LOC100805270, LOC102661081, LOC106795437, LOC106796618, LOC106796737